Organism: Actinidia chinensis
Source: MapMan bin assignment (PLAZA 5.0)

Genes assigned to this bin (43):
Actinidia10963, Actinidia22654, Actinidia08277, Actinidia16107, Actinidia11139, Actinidia00423, Actinidia38874, Actinidia11140, Actinidia10966, Actinidia02235, Actinidia11744, Actinidia01085, Actinidia08280, Actinidia11138, Actinidia10968, Actinidia30223, Actinidia12929, Actinidia35575, Actinidia15371, Actinidia36468, Actinidia16805, Actinidia27867, Actinidia38073, Actinidia38070, Actinidia22501,
Actinidia11141, Actinidia10964, Actinidia08275, Actinidia02730, Actinidia22505, Actinidia08276, Actinidia38076, Actinidia20607, Actinidia10965, Actinidia27964, Actinidia11151, Actinidia06418, Actinidia15381, Actinidia08278, Actinidia10960, Actinidia11917, Actinidia10969, Actinidia08374

MapMan bin: Protein homeostasis > proteolysis > cysteine-type peptidase activities > C1-class protease (Papain)
Identifier: 19.4.1.1
Parent bin: Protein homeostasis > proteolysis > cysteine-type peptidase activities
